Organism: Streptomyces olivochromogenes. Proteins placed by automatic annotation (unreviewed entries).

Sub-pathway: alpha-ribazole from 5,6-dimethylbenzimidazole
Step 1 of 2: nicotinate-nucleotide--dimethylbenzimidazole phosphoribosyltransferase (EC 2.4.2.21). Genes: cobT (SO3561_02313, A0A250V9N4), cobT (SO3561_04473, A0A250VFU2)
  5,6-dimethylbenzimidazole + nicotinate beta-D-ribonucleotide = alpha-ribazole 5'-phosphate + nicotinate + H(+) [RHEA:11196]

Pathway: alpha-ribazole biosynthesis (nucleoside biosynthesis) in Streptomyces olivochromogenes.
